Arginine and proline metabolism - Staphylococcus cohnii
KEGG pathway scoh00330
Organism: Staphylococcus cohnii (Prokaryotes > Bacteria > Bacilli > Staphylococcus)
The steps and any description are KEGG's general ones. This genome's genes are matched to them by orthology.
Only part of this genome's gene assignments is listed here.
Class: Metabolism > Amino acid metabolism

Reactions:
* Agmatine => Putrescine. Agmatine + H2O <=> Putrescine + Urea (R01157, EC 3.5.3.11). Catalysed by agmatinase: BZ166_02795.
* N4-Acetylaminobutanal => 4-Acetamidobutanoate. N4-Acetylaminobutanal + NAD+ + H2O <=> 4-Acetamidobutanoate + NADH + H+ (R05050, EC 1.2.1.3). Catalysed by aldehyde dehydrogenase (NAD+): BZ166_02825, BZ166_05475.
* 4-Aminobutyraldehyde => 4-Aminobutanoate. 4-Aminobutyraldehyde + NADP+ + H2O <=> 4-Aminobutanoate + NADPH + H+ (R01986, EC 1.2.1.3). Catalysed by aldehyde dehydrogenase (NAD+): BZ166_02825, BZ166_05475.
* 4-Aminobutyraldehyde => 4-Aminobutanoate. 4-Aminobutyraldehyde + NAD+ + H2O <=> 4-Aminobutanoate + NADH + H+ (R02549, EC 1.2.1.3). Catalysed by aldehyde dehydrogenase (NAD+): BZ166_02825, BZ166_05475.
